Pathway: Mismatch repair - Xenorhabdus bovienii CS03
KEGG pathway xbv03430
Organism: Xenorhabdus bovienii CS03 (Prokaryotes > Bacteria > Enterobacteria > Xenorhabdus)
Derived from the reference map by orthology, which does not show that the pathway is active here.
Class: Genetic Information Processing > Replication and repair

DNA mismatch repair (MMR) is a highly conserved biological pathway that plays a key role in maintaining genomic stability. MMR corrects DNA mismatches generated during DNA replication, thereby preventing mutations from becoming permanent in dividing cells. MMR also suppresses homologous recombination and was recently shown to play a role in DNA damage signaling. Defects in MMR are associated with genome-wide instability, predisposition to certain types of cancer including HNPCC, resistance to certain chemotherapeutic agents, and abnormalities in meiosis and sterility in mammalian systems. The Escherichia coli MMR pathway has been extensively studied and is well characterized. In E. coli, the mismatch-activated MutS-MutL-ATP complex licenses MutH to incise the nearest unmethylated GATC sequence. UvrD and an exonuclease generate a gap. This gap is filled by pol III and DNA ligase. The GATC sites are then methylated by Dam. Several human MMR proteins have been identified based on their homology to E. coli MMR proteins. These include human homologs of MutS and MutL. Although E. coli MutS and MutL proteins are homodimers, human MutS and MutL homologs are heterodimers. The role of hemimethylated dGATC sites as a signal for strand discrimination is not conserved from E. coli to human. Human MMR is presumed to be nick-directed in vivo, and is thought to discriminate daughter and template strands using a strand-specific nick.

Genes:
- mutS (XBW1_4036): DNA mismatch repair protein mutS [K03555]
- mutL (XBW1_4463): DNA mismatch repair protein mutL [K03572]
- mutH (XBW1_3928): DNA mismatch repair protein mutH [K03573]
- uvrD (XBW1_4504): DNA helicase II [K03657; EC 5.6.2.4]
- sbcB (XBW1_2502): Exodeoxyribonuclease I [K01141; EC 3.1.11.1]
- xseA (XBW1_2376): Exodeoxyribonuclease 7 large subunit [K03601; EC 3.1.11.6]
- xseB (XBW1_0960): Exodeoxyribonuclease 7 small subunit [K03602; EC 3.1.11.6]
- exoX (XBW1_0864): Putative DNA-directed DNA polymerase [K10857; EC 3.1.11.-]
- recJ (XBW1_3862): Single-stranded-DNA-specific exonuclease recJ [K07462; EC 3.1.-.-]
- ssb (XBW1_1212): single-stranded DNA-binding protein [K03111]
- ssb (XBW1_1301): single-stranded DNA-binding protein [K03111]
- ssb (XBW1_1382): single-stranded DNA-binding protein [K03111]
- ssb (XBW1_3743): single-stranded DNA-binding protein [K03111]
- ssb (XBW1_4102): Single-stranded DNA-binding protein [K03111]
- dnaE (XBW1_4157): DNA polymerase III subunit alpha [K02337; EC 2.7.7.7]
- dnaN (XBW1_0002): DNA polymerase III subunit beta [K02338; EC 2.7.7.7]
- dnaX (XBW1_0913): DNA polymerase III subunit tau [K02343; EC 2.7.7.7]
- holA (XBW1_3574): DNA polymerase III subunit delta [K02340; EC 2.7.7.7]
- holB (XBW1_2483): DNA polymerase III subunit delta' [K02341; EC 2.7.7.7]
- XBW1_1031: Putative DNA-directed DNA polymerase from phage [K02342; EC 2.7.7.7]
- dnaQ (XBW1_1436): DNA polymerase III subunit epsilon [K02342; EC 2.7.7.7]
- holE (XBW1_2356): DNA polymerase III subunit theta [K02345; EC 2.7.7.7]
- holC (XBW1_4338): DNA polymerase III subunit chi [K02339; EC 2.7.7.7]
- holD (XBW1_1132): DNA polymerase III subunit psi [K02344; EC 2.7.7.7]
- ligB (XBW1_0265): DNA ligase B [K01972; EC 6.5.1.2]
- ligA (XBW1_1819): DNA ligase [K01972; EC 6.5.1.2]
- dam (XBW1_0057): DNA adenine methylase [K06223; EC 2.1.1.72]
- dam (XBW1_mp0147): DNA adenine methylase [K06223; EC 2.1.1.72]
